# Protein modification > lipidation > glycophosphatidylinositol (GPI) anchor addition > GPI pre-assembly > GPI N-acetylglucosamine transferase complex > component PIG-H

Organism: Chara braunii
Source: MapMan bin assignment (PLAZA 5.0)

Genes assigned to this bin (1):
- CBR_g38242

Identifier: 18.3.4.1.1.3
Parent bin: Protein modification > lipidation > glycophosphatidylinositol (GPI) anchor addition > GPI pre-assembly > GPI N-acetylglucosamine transferase complex
